Pathway: DNA replication - Bermanella marisrubri
KEGG pathway bmar03030
Organism: Bermanella marisrubri (Prokaryotes > Bacteria > other Gammaproteobacteria > Bermanella)
Projected from a reference pathway through KEGG orthologs, so not all of it need apply to this organism.
Only part of this genome's gene assignments is listed here.
Class: Genetic Information Processing > Replication and repair

## Genes
- ligA (HF888_10890): NAD-dependent DNA ligase LigA [K01972; EC 6.5.1.2]
- dnaB (HF888_12765): replicative DNA helicase [K02314; EC 5.6.2.3]
- HF888_02205: DNA primase [K02316; EC 2.7.7.101]
- polA (HF888_00090): DNA polymerase I [K02335; EC 2.7.7.7]
- dnaE (HF888_13200): DNA polymerase III subunit alpha [K02337; EC 2.7.7.7]
- dnaN (HF888_00305): DNA polymerase III subunit beta [K02338; EC 2.7.7.7]
- HF888_14465: DNA polymerase III subunit chi [K02339; EC 2.7.7.7]
- HF888_15705: DNA polymerase III subunit delta [K02340; EC 2.7.7.7]
- HF888_07560: DNA polymerase III subunit delta' [K02341; EC 2.7.7.7]
- HF888_01480: 3'-5' exonuclease [K02342; EC 2.7.7.7]
- HF888_02095: 3'-5' exonuclease [K02342; EC 2.7.7.7]
- dnaQ (HF888_08345): DNA polymerase III subunit epsilon [K02342; EC 2.7.7.7]
- dnaX (HF888_11235): DNA polymerase III subunit gamma/tau [K02343; EC 2.7.7.7]
- rnhA (HF888_08350): ribonuclease HI [K03469; EC 3.1.26.4]
- rnhB (HF888_05150): ribonuclease HII [K03470; EC 3.1.26.4]
